Organism: Tarenaya hassleriana
Source: SpiderflowerCyc enzyme list, placed on PMN pathways by enzyme name (computationally predicted pathway/genome database)

Reactions in order:
1. L-aspartate + ATP => L-aspartyl-4-phosphate + ADP (EC 2.7.2.4)
   enzyme: aspartate kinase, encoded by LOC104812709, LOC104812911, LOC104813352, LOC104825579, LOC104807352
2. L-aspartyl-4-phosphate + NADPH + H+ <=> L-aspartate 4-semialdehyde + phosphate + NADP+ (EC 1.2.1.11)
   enzyme: aspartate-semialdehyde dehydrogenase, encoded by LOC104824123, LOC104805088
3. L-aspartate 4-semialdehyde + NAD(P)H + H+ => L-homoserine + NAD(P)+ (EC 1.1.1.3)
   enzyme: homoserine dehydrogenase, encoded by LOC104812709, LOC104812911, LOC104813352, LOC104810965

Genes (8): LOC104812709, LOC104812911, LOC104813352, LOC104825579, LOC104807352, LOC104824123, LOC104805088, LOC104810965

This is the pathway L-homoserine biosynthesis

Identifier: HOMOSERSYN-PWY
Pathway class: Other Amino Acid Biosynthesis
Part of: superpathway of L-threonine biosynthesis; superpathway of L-isoleucine biosynthesis I; superpathway of L-lysine, L-threonine and L-methionine biosynthesis II
Linked pathways: L-homoserine -> L-methionine biosynthesis I -> L-threonine biosynthesis; L-homoserine -> L-threonine biosynthesis -> L-methionine biosynthesis I; L-aspartate -> L-aspartate biosynthesis
Evidence in the reference record: experimental

Summary (from the reference record of this pathway):
General Background: The amino-acid L-aspartate is central to the synthesis of several other amino-acids (see superpathway of lysine, threonine and methionine biosynthesis II), amongst those are L-threonine and L-methionine. Both of these compounds are synthesized from L-homoserine via O-phospho-L-homoserine. The pathway presented here shows the conversion of L-aspartate into O-phospho-L-homoserine. Although this pathway is composed of three catalytic steps, in bacteria and plant, the first (EC 2.7.2.4) and third (EC 1.1.1.3) of these steps are catalyzed by a multifunctional enzyme [PMID 16216875].
